# Oxidative phosphorylation - Francisella salimarina
KEGG pathway fsr00190
Organism: Francisella salimarina (Prokaryotes > Bacteria > other Gammaproteobacteria > Francisella)
Projected from a reference pathway through KEGG orthologs, so not all of it need apply to this organism.
Class: Metabolism > Energy metabolism

Reactions:
- Ubiquinone + NADH + H+ => Ubiquinol + NAD+. Ubiquinone + NADH + H+ + 4 H+ <=> Ubiquinol + NAD+ + 4 H+ (R11945, EC 7.1.1.2). Catalysed by NADH-quinone oxidoreductase subunit A: ndhC (KQR59_08815).

Other genes on the map:
- KQR59_08810: NADH-quinone oxidoreductase subunit
- KQR59_08805: NADH-quinone oxidoreductase subunit

Modules complete in this genome:
- NADH:quinone oxidoreductase, prokaryotes (M00144)
- Succinate dehydrogenase, prokaryotes (M00149)
- F-type ATPase, prokaryotes and chloroplasts (M00157)
